# Folate biosynthesis - Streptomyces pratensis
KEGG pathway sfa00790
Organism: Streptomyces pratensis (Prokaryotes > Bacteria > Actinomycetota > Streptomyces)
Genes are placed on KEGG's reference pathway by orthology. The organism may not use every step.
Class: Metabolism > Metabolism of cofactors and vitamins

[Tetrahydrofolate biosynthesis, GTP => THF (module M00126, partly present)]
Step 1: GTP => Formamidopyrimidine nucleoside triphosphate. GTP + H2O <=> Formamidopyrimidine nucleoside triphosphate (R00428, EC 3.5.4.16). Catalysed by GTP cyclohydrolase IA: Sfla_3466.
Step 2: Formamidopyrimidine nucleoside triphosphate => 2,5-Diaminopyrimidine nucleoside triphosphate. Formamidopyrimidine nucleoside triphosphate + H2O <=> 2,5-Diaminopyrimidine nucleoside triphosphate + Formate (R05046, EC 3.5.4.16). Catalysed by GTP cyclohydrolase IA: Sfla_3466.
Step 3: 2,5-Diaminopyrimidine nucleoside triphosphate <=> 2,5-Diamino-6-(5'-triphosphoryl-3',4'-trihydroxy-2'-oxopentyl)-amino-4-oxopyrimidine (R05048, EC 3.5.4.16). Catalysed by GTP cyclohydrolase IA: Sfla_3466.
Step 4: 2,5-Diamino-6-(5'-triphosphoryl-3',4'-trihydroxy-2'-oxopentyl)-amino-4-oxopyrimidine => 7,8-Dihydroneopterin 3'-triphosphate. 7,8-Dihydroneopterin 3'-triphosphate + H2O <=> 2,5-Diamino-6-(5'-triphosphoryl-3',4'-trihydroxy-2'-oxopentyl)-amino-4-oxopyrimidine (R04639, EC 3.5.4.16). Catalysed by GTP cyclohydrolase IA: Sfla_3466.
Step 5: 7,8-Dihydroneopterin 3'-triphosphate => Dihydroneopterin phosphate. Reaction R04638. No gene is listed for this step.
Step 6: Dihydroneopterin phosphate => 7,8-Dihydroneopterin. Reaction R04621. No gene is listed for this step.
* Alternative to steps 5-6: 7,8-Dihydroneopterin 3'-triphosphate => 7,8-Dihydroneopterin. 7,8-Dihydroneopterin 3'-triphosphate + 3 H2O <=> 7,8-Dihydroneopterin + 3 Orthophosphate (R04620, EC 3.1.3.1). Catalysed by alkaline phosphatase D: Sfla_4547, Sfla_4752, Sfla_5555, Sfla_5100.
Step 7: 7,8-Dihydroneopterin => 6-(Hydroxymethyl)-7,8-dihydropterin. 7,8-Dihydroneopterin <=> Glycolaldehyde + 6-(Hydroxymethyl)-7,8-dihydropterin (R03504, EC 4.1.2.25). Catalysed by 7,8-dihydroneopterin aldolase/epimerase/oxygenase: Sfla_3470.
Step 8: 6-(Hydroxymethyl)-7,8-dihydropterin => 6-Hydroxymethyl-7,8-dihydropterin diphosphate. ATP + 6-(Hydroxymethyl)-7,8-dihydropterin <=> AMP + 6-Hydroxymethyl-7,8-dihydropterin diphosphate (R03503, EC 2.7.6.3). Catalysed by 2-amino-4-hydroxy-6-hydroxymethyldihydropteridine diphosphokinase: Sfla_3469.
Step 9: From the product of step 7: 6-(Hydroxymethyl)-7,8-dihydropterin => Dihydropteroate. 6-(Hydroxymethyl)-7,8-dihydropterin + 4-Aminobenzoate <=> Dihydropteroate + H2O (R03066, EC 2.5.1.15). Catalysed by dihydropteroate synthase: Sfla_2155, Sfla_3472.
Step 10: From the product of step 8: 6-Hydroxymethyl-7,8-dihydropterin diphosphate => Dihydropteroate. 6-Hydroxymethyl-7,8-dihydropterin diphosphate + 4-Aminobenzoate <=> Diphosphate + Dihydropteroate (R03067, EC 2.5.1.15). Catalysed by dihydropteroate synthase: Sfla_2155, Sfla_3472.
Step 11: Dihydropteroate => Dihydrofolate. ATP + Dihydropteroate + L-Glutamate <=> ADP + Orthophosphate + Dihydrofolate (R02237, EC 6.3.2.12, 6.3.2.17). Catalysed by dihydrofolate synthase / folylpolyglutamate synthase: Sfla_4269.
Step 12: Dihydrofolate <=> Tetrahydrofolate. Reaction R00936 or R00939. No gene is listed for this step.

[Molybdenum cofactor biosynthesis, GTP => molybdenum cofactor (module M00880, partly present)]
Step 1: GTP => (8S)-3',8-Cyclo-7,8-dihydroguanosine 5'-triphosphate. GTP + S-Adenosyl-L-methionine + Reduced acceptor <=> (8S)-3',8-Cyclo-7,8-dihydroguanosine 5'-triphosphate + 5'-Deoxyadenosine + L-Methionine + Acceptor (R09394, EC 4.1.99.22). Catalysed by GTP 3',8-cyclase: Sfla_4996.
Step 2: (8S)-3',8-Cyclo-7,8-dihydroguanosine 5'-triphosphate => Precursor Z. (8S)-3',8-Cyclo-7,8-dihydroguanosine 5'-triphosphate + H2O <=> Precursor Z + Diphosphate (R11372, EC 4.6.1.17). Catalysed by cyclic pyranopterin monophosphate synthase: Sfla_3705.
Step 3: Precursor Z => Molybdopterin. Precursor Z + 2 Thiocarboxy-[sulfur-carrier protein] <=> Molybdopterin + 2 Sulfur-carrier protein (R09395, EC 2.8.1.12). Catalysed by molybdopterin synthase catalytic subunit: Sfla_2089.
Step 4: Molybdopterin => Adenylated molybdopterin. Reaction R09726. No gene is listed for this step.
Step 5: Adenylated molybdopterin => Molybdoenzyme molybdenum cofactor. Adenylated molybdopterin + Molybdate <=> Molybdoenzyme molybdenum cofactor + AMP + H2O (R09735, EC 2.10.1.1). Catalysed by molybdopterin molybdotransferase: Sfla_3229, Sfla_3704.

[Further reactions]
* GTP => 2,5-Diamino-6-(5-phospho-D-ribosylamino)pyrimidin-4(3H)-one. GTP + 4 H2O <=> Formate + 2,5-Diamino-6-(5-phospho-D-ribosylamino)pyrimidin-4(3H)-one + 2 Orthophosphate (R00425, EC 3.5.4.25). Catalysed by 3,4-dihydroxy 2-butanone 4-phosphate synthase / GTP cyclohydrolase II: Sfla_5411.
* 7,8-Dihydroneopterin => 7,8-Dihydroxanthopterin. 7,8-Dihydroneopterin + Oxygen <=> 7,8-Dihydroxanthopterin + Formate + Glycolaldehyde (R11037, EC 1.13.11.81). Catalysed by 7,8-dihydroneopterin aldolase/epimerase/oxygenase: Sfla_3470.
* 7,8-Dihydroneopterin <=> 7,8-Dihydromonapterin (R11073, EC 5.1.99.8). Catalysed by 7,8-dihydroneopterin aldolase/epimerase/oxygenase: Sfla_3470.
* Tetrahydrofolate <=> THF-L-glutamate. ATP + Tetrahydrofolate + L-Glutamate <=> ADP + Orthophosphate + THF-L-glutamate (R00942, EC 6.3.2.17). Catalysed by dihydrofolate synthase / folylpolyglutamate synthase: Sfla_4269.
* 4a-Hydroxytetrahydrobiopterin => Dihydrobiopterin. 4a-Hydroxytetrahydrobiopterin <=> Dihydrobiopterin + H2O (R04734, EC 4.2.1.96). Catalysed by 4a-hydroxytetrahydrobiopterin dehydratase: Sfla_0860, Sfla_6335.
* Chorismate => 4-Amino-4-deoxychorismate. Chorismate + L-Glutamine <=> 4-Amino-4-deoxychorismate + L-Glutamate (R01716, EC 2.6.1.85). Catalysed by para-aminobenzoate synthetase component II: Sfla_3198; para-aminobenzoate synthetase component I: Sfla_5292.
* THF-polyglutamate <=> THF-polyglutamate. ATP + THF-polyglutamate(n) + L-Glutamate <=> ADP + Orthophosphate + THF-polyglutamate(n+1) (R04241, EC 6.3.2.17). Catalysed by dihydrofolate synthase / folylpolyglutamate synthase: Sfla_4269.
